# PGSC0003DMG400019535 targets (part 2 of 2)

Organism: Solanum tuberosum
Source: PlantRegMap
Method: promoter scan with the factor's binding motif, no further support

Genes with the motif in their promoter, continued:
PGSC0003DMG400005886, PGSC0003DMG400024016, PGSC0003DMG400034563, PGSC0003DMG400008290, PGSC0003DMG400015836, PGSC0003DMG400021123, PGSC0003DMG400041299, PGSC0003DMG400044781, PGSC0003DMG400038858, PGSC0003DMG402010580, PGSC0003DMG400041623, PGSC0003DMG400039885, PGSC0003DMG400015543, PGSC0003DMG400020866, PGSC0003DMG400020663, PGSC0003DMG401027394, PGSC0003DMG400006464, PGSC0003DMG400008328, PGSC0003DMG400008108, PGSC0003DMG400016274, PGSC0003DMG400015324, PGSC0003DMG400010231, PGSC0003DMG400005043, PGSC0003DMG400044971, PGSC0003DMG400039952,
PGSC0003DMG401022625, PGSC0003DMG400029804, PGSC0003DMG400023657, PGSC0003DMG400029524, PGSC0003DMG400032146, PGSC0003DMG400023428, PGSC0003DMG402022041, PGSC0003DMG400006319, PGSC0003DMG400041039, PGSC0003DMG400021302, PGSC0003DMG402017416, PGSC0003DMG400000356, PGSC0003DMG402025971, PGSC0003DMG400038275, PGSC0003DMG400016491, PGSC0003DMG400011995, PGSC0003DMG400046978, PGSC0003DMG400031425, PGSC0003DMG400010118, PGSC0003DMG400029183, PGSC0003DMG400010312, PGSC0003DMG402027166, PGSC0003DMG400002789, PGSC0003DMG400012813, PGSC0003DMG400021142,
PGSC0003DMG400021372, PGSC0003DMG400011821, PGSC0003DMG400019460, PGSC0003DMG400006422, PGSC0003DMG400014799, PGSC0003DMG400020619, PGSC0003DMG400020645, PGSC0003DMG402025826, PGSC0003DMG400045369, PGSC0003DMG400008211, PGSC0003DMG400026137, PGSC0003DMG400003858, PGSC0003DMG400013924, PGSC0003DMG400041973, PGSC0003DMG400046215, PGSC0003DMG400029845, PGSC0003DMG402026960, PGSC0003DMG400006729, PGSC0003DMG400009912, PGSC0003DMG400041510, PGSC0003DMG400037812, PGSC0003DMG400045469, PGSC0003DMG400036514, PGSC0003DMG401028565, PGSC0003DMG400039802,
PGSC0003DMG400000577, PGSC0003DMG401002421, PGSC0003DMG400038124, EIF6, PGSC0003DMG400005752, PGSC0003DMG400018573, PGSC0003DMG400036138, PGSC0003DMG400039632, RBCS, PGSC0003DMG400008140, PGSC0003DMG400016785, PGSC0003DMG400020342, PGSC0003DMG400005961, PGSC0003DMG400021033, PGSC0003DMG400013366, PGSC0003DMG400027391, PGSC0003DMG400004288, PGSC0003DMG402028027, PGSC0003DMG400040517, PGSC0003DMG400039833, PGSC0003DMG400019698, PGSC0003DMG400019844, PGSC0003DMG400021438, PGSC0003DMG401010281, PGSC0003DMG400041520,
PGSC0003DMG400039983, PGSC0003DMG400029106, PGSC0003DMG400020665, PGSC0003DMG401012433, PGSC0003DMG400043432, PGSC0003DMG400042459, PGSC0003DMG400043662, PGSC0003DMG400046375, PGSC0003DMG401022238, PGSC0003DMG400044514, PGSC0003DMG400023757, PGSC0003DMG400031126, PGSC0003DMG400001059, PGSC0003DMG400006660, PGSC0003DMG400001455, PGSC0003DMG400040547, PGSC0003DMG400044933, PGSC0003DMG400036438, PGSC0003DMG400029863, PGSC0003DMG400023744, PGSC0003DMG400046914, PGSC0003DMG400010825, PGSC0003DMG402007298, PGSC0003DMG400045817, PGSC0003DMG400030077,
PGSC0003DMG401005430, PGSC0003DMG400045320, PGSC0003DMG401024742, PGSC0003DMG400030307, PGSC0003DMG400024121, PGSC0003DMG400015450, PGSC0003DMG400003318, PGSC0003DMG400001078, PGSC0003DMG400042121, PGSC0003DMG400015691, PGSC0003DMG400015857, PGSC0003DMG400028373, PGSC0003DMG400037037, PGSC0003DMG400031864, PGSC0003DMG400043939, PGSC0003DMG400029430, PGSC0003DMG400031730, PGSC0003DMG400017661, PGSC0003DMG400014774, PGSC0003DMG401026387, PGSC0003DMG400011613, PGSC0003DMG400027797, PGSC0003DMG400038211, PGSC0003DMG400016608, PGSC0003DMG400035614,
PGSC0003DMG400037229, PGSC0003DMG400044584, PGSC0003DMG400019123, PGSC0003DMG400023220, PGSC0003DMG402007575, PGSC0003DMG401030729, PGSC0003DMG400028600, PGSC0003DMG400039617, PGSC0003DMG400039323, PGSC0003DMG400017101, PGSC0003DMG402010480, PGSC0003DMG400003524, PGSC0003DMG400024933, PGSC0003DMG400045873, PGSC0003DMG400027319, PGSC0003DMG400005012, PGSC0003DMG400002570, PGSC0003DMG400042387, PGSC0003DMG400019224, PGSC0003DMG402002917, PGSC0003DMG400000314, PGSC0003DMG400010438, PGSC0003DMG400012839, PGSC0003DMG400037554, PGSC0003DMG400041829,
PGSC0003DMG400043355, PGSC0003DMG400018351, PGSC0003DMG400004371, PGSC0003DMG400036329, PGSC0003DMG400021875, PGSC0003DMG400005305, PGSC0003DMG400021818, PGSC0003DMG400023680, PGSC0003DMG400040514, PGSC0003DMG400022651, PGSC0003DMG400044408, PGSC0003DMG400009947, PGSC0003DMG400001987, PGSC0003DMG400028594, PGSC0003DMG400009341, PGSC0003DMG400029885, PGSC0003DMG400027764, PGSC0003DMG400020648, PGSC0003DMG400037844, PGSC0003DMG400031377, PGSC0003DMG400008070, PGSC0003DMG400006451, PGSC0003DMG400025790, PGSC0003DMG400043954, PGSC0003DMG400022430,
PGSC0003DMG400045804, PGSC0003DMG400029149, PGSC0003DMG400046013, PGSC0003DMG400042596, PGSC0003DMG400030521, PGSC0003DMG400043110, PGSC0003DMG400040175, PGSC0003DMG400012954, PGSC0003DMG400043455, PGSC0003DMG400042557, PGSC0003DMG400000483, PGSC0003DMG400013776, PGSC0003DMG400020591, PGSC0003DMG400040086, PGSC0003DMG400011633, PGSC0003DMG400021168, PGSC0003DMG400039814, PGSC0003DMG400047268, PGSC0003DMG400002951, PGSC0003DMG400006238, PGSC0003DMG400024366, PGSC0003DMG400000651, PGSC0003DMG400009317, PGSC0003DMG400035005, PGSC0003DMG400044702,
PGSC0003DMG400006644, PGSC0003DMG401016396, PGSC0003DMG400006102, PGSC0003DMG400010911, PGSC0003DMG400028663, PGSC0003DMG400012683, PGSC0003DMG400024285, PGSC0003DMG400041171, PGSC0003DMG400000251, PGSC0003DMG400045166, PGSC0003DMG400013714, PGSC0003DMG402024510, PGSC0003DMG400015507, PGSC0003DMG400012532, PGSC0003DMG400028139, PGSC0003DMG400000085, PGSC0003DMG400012429, PGSC0003DMG401028848, PGSC0003DMG400020488, PGSC0003DMG400005494, PGSC0003DMG400009382, PGSC0003DMG400017879, PGSC0003DMG400018749, PGSC0003DMG400002843, PGSC0003DMG400016116,
PGSC0003DMG400018902, PGSC0003DMG400025115, PGSC0003DMG402006664, PGSC0003DMG400001694, PGSC0003DMG400042763, PGSC0003DMG400047289, PGSC0003DMG400043828, PGSC0003DMG400028468, PGSC0003DMG400040725, PGSC0003DMG400021519, PGSC0003DMG402015497, PGSC0003DMG400011851, PGSC0003DMG400012847, PGSC0003DMG400018651, PGSC0003DMG400005763, PGSC0003DMG400011109, PGSC0003DMG400015203, PGSC0003DMG400029425, PGSC0003DMG400040182, PGSC0003DMG400010573, PGSC0003DMG400011235, PGSC0003DMG400028548, PGSC0003DMG400040390, PGSC0003DMG402013278, PGSC0003DMG400043180,
PGSC0003DMG400028846, PGSC0003DMG400042273, PGSC0003DMG400035725, PGSC0003DMG400018462, PGSC0003DMG400008752, PGSC0003DMG400014130, PGSC0003DMG400005642, PGSC0003DMG400015246, PGSC0003DMG400030551, PGSC0003DMG400013431, PGSC0003DMG400025103, PGSC0003DMG400025747, PGSC0003DMG402002119, PGSC0003DMG400011975, PGSC0003DMG400031228, PGSC0003DMG400010678, PGSC0003DMG400002682, PGSC0003DMG402016370, PGSC0003DMG401004870, PGSC0003DMG401004120, PGSC0003DMG400008216, PGSC0003DMG400037826, PGSC0003DMG400041173, PGSC0003DMG400043766, PGSC0003DMG400035022,
PGSC0003DMG400040650, PGSC0003DMG403000927, PGSC0003DMG400047317, PGSC0003DMG400002487, PGSC0003DMG400019260, PGSC0003DMG402018475, PGSC0003DMG400021838, PGSC0003DMG400030788, PGSC0003DMG400021796, PGSC0003DMG400000691, PGSC0003DMG400037722, PGSC0003DMG400019159, PGSC0003DMG400035355, PGSC0003DMG400040422, PGSC0003DMG400008369, PGSC0003DMG400005060, PGSC0003DMG400007827, PGSC0003DMG400002751, PGSC0003DMG400031769, PGSC0003DMG400038455, PGSC0003DMG400008421, PGSC0003DMG400003050, PGSC0003DMG400042869, PGSC0003DMG400004055, PGSC0003DMG401020329,
PGSC0003DMG400023390, PGSC0003DMG400016123, PGSC0003DMG400042820, PGSC0003DMG401006791, PGSC0003DMG400016382, PGSC0003DMG400000349, PGSC0003DMG400012805, PGSC0003DMG400006344, PGSC0003DMG400029587, PGSC0003DMG400034908, PGSC0003DMG400040412, PGSC0003DMG400023847, PGSC0003DMG400013600, PGSC0003DMG400012948, PGSC0003DMG400000229, PGSC0003DMG400045342, PGSC0003DMG400007375, PGSC0003DMG400004373, PGSC0003DMG400041602, PGSC0003DMG401007553, PGSC0003DMG402018963, PGSC0003DMG400034101, PGSC0003DMG400004819, PGSC0003DMG400016725, PGSC0003DMG400032578,
PGSC0003DMG401008349, PGSC0003DMG400044927, PGSC0003DMG400020885, PGSC0003DMG401003893, PGSC0003DMG400010763, PGSC0003DMG400019828, PGSC0003DMG400000348, PGSC0003DMG400025848, PGSC0003DMG400034499, PGSC0003DMG400040434, PGSC0003DMG400009602, PGSC0003DMG400004921, PGSC0003DMG400000584, PGSC0003DMG401011945, PGSC0003DMG400044653, PGSC0003DMG400000145, PGSC0003DMG400009451, PGSC0003DMG400004369, PGSC0003DMG400040505, PGSC0003DMG400000331, PGSC0003DMG400006316, PGSC0003DMG400012635, PGSC0003DMG400025122, PGSC0003DMG400007258, PGSC0003DMG401013245,
PGSC0003DMG400021292, PGSC0003DMG400024006, PGSC0003DMG400015668, PGSC0003DMG400031744, PGSC0003DMG400007952, PGSC0003DMG401021252, PGSC0003DMG400039850, PGSC0003DMG400043213, PGSC0003DMG400021511, PGSC0003DMG400023966, PGSC0003DMG400043922, PGSC0003DMG400012955, PGSC0003DMG400012958, PGSC0003DMG400026944, PGSC0003DMG400020888, PGSC0003DMG400007886, PGSC0003DMG400009126, PGSC0003DMG400023353, PGSC0003DMG400043188, PGSC0003DMG400003788, PGSC0003DMG400015207, PGSC0003DMG400036240, PGSC0003DMG402023468, PGSC0003DMG400008341, PGSC0003DMG400015610,
PGSC0003DMG400034456, PGSC0003DMG400042928, PGSC0003DMG400009897, PGSC0003DMG400014389, PGSC0003DMG400030426, PGSC0003DMG400015075, PGSC0003DMG400015969, PGSC0003DMG400026064, PGSC0003DMG401005859, PGSC0003DMG400015576, PGSC0003DMG400017907, PGSC0003DMG400043159, PGSC0003DMG400046158, PGSC0003DMG400031848, PGSC0003DMG400031170, PGSC0003DMG400001777, PGSC0003DMG400028088, PGSC0003DMG400006938, PGSC0003DMG400026864, PGSC0003DMG400005611, PGSC0003DMG400007975, PGSC0003DMG400004006, PGSC0003DMG400043616, PGSC0003DMG400032247, PGSC0003DMG400012717,
PGSC0003DMG400003208, PGSC0003DMG400031098, PGSC0003DMG400033631, PGSC0003DMG400009575, PGSC0003DMG400010606, PGSC0003DMG400046851, PGSC0003DMG400029542, PGSC0003DMG400011938, PGSC0003DMG400012697, PGSC0003DMG400005340, PGSC0003DMG400008732, PGSC0003DMG400026162, PGSC0003DMG400006529, PGSC0003DMG402020473, PGSC0003DMG400012559, PGSC0003DMG400021853, PGSC0003DMG400008396, PGSC0003DMG400005051, PGSC0003DMG400045354, PGSC0003DMG400026527, PGSC0003DMG400032516, PGSC0003DMG400024003, PGSC0003DMG400021589, PGSC0003DMG400019791, PGSC0003DMG400026694,
PGSC0003DMG400023126, PGSC0003DMG400020679, PGSC0003DMG401029598, PGSC0003DMG400019304, PGSC0003DMG400004972, PGSC0003DMG400003853, PGSC0003DMG400038777, PGSC0003DMG400043336, PGSC0003DMG400021345, PGSC0003DMG400041102, PGSC0003DMG400031351, PGSC0003DMG400025169, PGSC0003DMG401012862, PGSC0003DMG400041033, PGSC0003DMG400036901, PGSC0003DMG400004093, PGSC0003DMG400004971, PGSC0003DMG400046228, PGSC0003DMG400030719, PGSC0003DMG400041364, PGSC0003DMG400020315, PGSC0003DMG400047169, PGSC0003DMG400023465, PGSC0003DMG400030273, PGSC0003DMG400022403,
PGSC0003DMG400008668, PGSC0003DMG400002261, PGSC0003DMG400029791, PGSC0003DMG400041511, PGSC0003DMG400017254, PGSC0003DMG400019643, PGSC0003DMG400017051, PGSC0003DMG400042819, PGSC0003DMG400031339, PGSC0003DMG400045607, PGSC0003DMG400035397, PGSC0003DMG400045818, PGSC0003DMG400001822, PGSC0003DMG400030896, PGSC0003DMG400028277, PGSC0003DMG400043996, PGSC0003DMG400000147, PGSC0003DMG400037934, PGSC0003DMG400015190, PGSC0003DMG400000794, PGSC0003DMG400006635, PGSC0003DMG400036590, PGSC0003DMG400001349, PGSC0003DMG400009130, PGSC0003DMG400010348,
PGSC0003DMG400001093, PGSC0003DMG400009377, PGSC0003DMG400024825, PGSC0003DMG402017962, PGSC0003DMG400043468, PGSC0003DMG400016150, PGSC0003DMG400035594, PGSC0003DMG400002810, PGSC0003DMG401022708, PGSC0003DMG400028949, PGSC0003DMG400026744, PGSC0003DMG400009721, PGSC0003DMG400043567, PGSC0003DMG400006832, PGSC0003DMG400028236, PGSC0003DMG400004530, PGSC0003DMG400004282, PGSC0003DMG400009686, PGSC0003DMG400016971, PGSC0003DMG400004445, PGSC0003DMG400011598, PGSC0003DMG400012606, PGSC0003DMG400029158, PGSC0003DMG400042867, PGSC0003DMG400037906,
PGSC0003DMG400032265, PGSC0003DMG400046117, PGSC0003DMG400009207, PGSC0003DMG400021265, PGSC0003DMG400008120, PGSC0003DMG400029310, PGSC0003DMG401024038, PGSC0003DMG400019892, PGSC0003DMG400039490, PGSC0003DMG400039861, PGSC0003DMG400007832, PGSC0003DMG400035474, PGSC0003DMG402019213, PGSC0003DMG400041794, PGSC0003DMG400000728, PGSC0003DMG401016244, PGSC0003DMG400044913, PGSC0003DMG400026336, PGSC0003DMG400003883, PGSC0003DMG402029798, PGSC0003DMG400034353, PGSC0003DMG401029961, PGSC0003DMG400018914, PGSC0003DMG402031436, PGSC0003DMG400025931,
PGSC0003DMG400012126, PGSC0003DMG400029952, PGSC0003DMG400014243, PGSC0003DMG400014384, PGSC0003DMG402016199, PGSC0003DMG400004118, PGSC0003DMG400037157, PGSC0003DMG403013914, PGSC0003DMG400011331, PGSC0003DMG400026659, BBX8, PGSC0003DMG400000657, PGSC0003DMG400008914, PGSC0003DMG400022727, PGSC0003DMG400011732, PGSC0003DMG400001353, PGSC0003DMG400029022, PGSC0003DMG400025917, PGSC0003DMG400036238, PGSC0003DMG400022528, PGSC0003DMG400005760, PGSC0003DMG400020431, PGSC0003DMG400030449, PGSC0003DMG400019971, PGSC0003DMG400036937,
PGSC0003DMG400003655, PGSC0003DMG400010172, PGSC0003DMG400014483, PGSC0003DMG400007154, PGSC0003DMG400020480, PGSC0003DMG400012659, PGSC0003DMG400021563, PGSC0003DMG400014777, PGSC0003DMG400010691, PGSC0003DMG400045729, PGSC0003DMG400027080, PGSC0003DMG400025954, PGSC0003DMG401028328, PGSC0003DMG400018751, PGSC0003DMG400035704, PGSC0003DMG400002679, PGSC0003DMG400039611, PGSC0003DMG400002471, PGSC0003DMG400036558, PGSC0003DMG400032167, PGSC0003DMG400024848, PGSC0003DMG400047103, PGSC0003DMG402032547, PGSC0003DMG400035422, PGSC0003DMG400010083,
PGSC0003DMG400032276, PGSC0003DMG400045598, PGSC0003DMG400011688, PGSC0003DMG400018800, PGSC0003DMG400008482, PGSC0003DMG400024224, PGSC0003DMG400028476, PGSC0003DMG400003813, PGSC0003DMG401015009, PGSC0003DMG400015409, PGSC0003DMG400024810, PGSC0003DMG400037029, PGSC0003DMG400001866, PGSC0003DMG400010074, PGSC0003DMG400005560, PGSC0003DMG400022871, PGSC0003DMG400046571, PGSC0003DMG400010275, PGSC0003DMG400047053, PGSC0003DMG400036513, PGSC0003DMG400028387, PGSC0003DMG400038366, PGSC0003DMG400002953, PGSC0003DMG400024083, PGSC0003DMG400031232,
PGSC0003DMG400040097, PGSC0003DMG400009052, PGSC0003DMG400008931, PGSC0003DMG400046839, PGSC0003DMG400041063, PGSC0003DMG400000303, PGSC0003DMG400012414, PGSC0003DMG400023345, PGSC0003DMG400043697, PGSC0003DMG400041423, PGSC0003DMG400040931, PGSC0003DMG400045845, PGSC0003DMG400004785, PGSC0003DMG400036659, PGSC0003DMG400022974, PGSC0003DMG400029421, PGSC0003DMG400005064, PGSC0003DMG400029253, PGSC0003DMG400025769, PGSC0003DMG400037478, PGSC0003DMG400046599, PGSC0003DMG400020269, PGSC0003DMG400015232, PGSC0003DMG400038465, PGSC0003DMG400032148,
PGSC0003DMG401014554, PGSC0003DMG400004705, PGSC0003DMG400005376, PGSC0003DMG400005681, PGSC0003DMG400013131, PGSC0003DMG400042066, PGSC0003DMG401012430, PGSC0003DMG400023623, PGSC0003DMG400037747, PGSC0003DMG400034702, PGSC0003DMG400040678, PGSC0003DMG400003582, PGSC0003DMG400026628, PGSC0003DMG402028616, PGSC0003DMG400006041, PGSC0003DMG400034116, PGSC0003DMG401021239, PGSC0003DMG400040395, PGSC0003DMG400045512, PGSC0003DMG402001384, PGSC0003DMG400027597, PGSC0003DMG400031318, BEL5, PGSC0003DMG400033145, PGSC0003DMG400040974,
PGSC0003DMG400040405, PGSC0003DMG400040468, PGSC0003DMG400020570, PGSC0003DMG400018587, PGSC0003DMG400015328, PGSC0003DMG400011179, PGSC0003DMG400040225, PGSC0003DMG400009480, PGSC0003DMG400042544, PGSC0003DMG400016279, PGSC0003DMG400023801, PGSC0003DMG400023403, PGSC0003DMG400034096, PGSC0003DMG400016149, PGSC0003DMG400018398, PGSC0003DMG400022953, PGSC0003DMG400019448, PGSC0003DMG400030809, PGSC0003DMG400016363, PGSC0003DMG400027510, PGSC0003DMG400013637, PGSC0003DMG400027473, PGSC0003DMG400013029, PGSC0003DMG400037403, PGSC0003DMG400010286,
PGSC0003DMG400040236, PGSC0003DMG400025212, PGSC0003DMG400029272, PGSC0003DMG400002675, PGSC0003DMG400009386, PGSC0003DMG400029962, PGSC0003DMG400029136, PGSC0003DMG402024038, PGSC0003DMG400015330, PGSC0003DMG400021559, PGSC0003DMG400010070, PGSC0003DMG400017192, PGSC0003DMG400001614, PGSC0003DMG400015834, PGSC0003DMG400041221, PGSC0003DMG401028646, PGSC0003DMG400044166, PGSC0003DMG400008848, PGSC0003DMG400029985, PGSC0003DMG400024178, PGSC0003DMG400019960, PGSC0003DMG400006150, PGSC0003DMG402000216, PGSC0003DMG400002141, PGSC0003DMG400013701,
PGSC0003DMG400038089, PGSC0003DMG400027014, PGSC0003DMG400006494, PGSC0003DMG402023899, PGSC0003DMG400025372, PGSC0003DMG400021375, PGSC0003DMG403002701, PGSC0003DMG400020918, PGSC0003DMG400000167, PGSC0003DMG401003983, PGSC0003DMG400001182, PGSC0003DMG400026665, PGSC0003DMG400023618, PGSC0003DMG400023391, PGSC0003DMG401014608, PGSC0003DMG400037939, PGSC0003DMG402010492, PGSC0003DMG400025839, PGSC0003DMG400025528, PGSC0003DMG400021650, PGSC0003DMG400039382, PGSC0003DMG400046006, PGSC0003DMG400009435, PGSC0003DMG400041530, PGSC0003DMG402009494,
PGSC0003DMG400019608, PGSC0003DMG400044961, PGSC0003DMG400006241, PGSC0003DMG400034844, PGSC0003DMG400042785, PGSC0003DMG400006945, PGSC0003DMG400016474, PGSC0003DMG400019609, PGSC0003DMG400030691, PGSC0003DMG402030822, PGSC0003DMG400020816, PGSC0003DMG400026583, PGSC0003DMG400002893, PGSC0003DMG400045746, PGSC0003DMG400016350, PGSC0003DMG400000310, PGSC0003DMG400045939, PGSC0003DMG400026095, PGSC0003DMG400026295, PGSC0003DMG402012862, PGSC0003DMG400035154, PGSC0003DMG400017392, PGSC0003DMG400038736, PGSC0003DMG400018920, PGSC0003DMG400015276,
PGSC0003DMG400043513, PGSC0003DMG400004577, PGSC0003DMG401005959, PGSC0003DMG400000402, PGSC0003DMG400034958, PGSC0003DMG400018140, PGSC0003DMG400001312, PGSC0003DMG400005902, PGSC0003DMG400008080, PGSC0003DMG400015456, PGSC0003DMG400044245, PGSC0003DMG400034913, PGSC0003DMG400009046, PGSC0003DMG400045910, PGSC0003DMG400045853, PGSC0003DMG402026306, PGSC0003DMG400020384, PGSC0003DMG400025024, PGSC0003DMG400004904, PGSC0003DMG400004301, PGSC0003DMG402011656, PGSC0003DMG400003645, PGSC0003DMG400042338, PGSC0003DMG400037668, PGSC0003DMG400030540,
PGSC0003DMG400001184, PGSC0003DMG400022173, PGSC0003DMG400007898, PGSC0003DMG400035324, PGSC0003DMG400039466, PGSC0003DMG400017510, PGSC0003DMG400019570, PGSC0003DMG400034420, PGSC0003DMG400007017, PGSC0003DMG400023828, PGSC0003DMG401002368, PGSC0003DMG401030323, PGSC0003DMG400000642, PGSC0003DMG400011114, PGSC0003DMG400014646, PGSC0003DMG400030318, PGSC0003DMG400012217, PGSC0003DMG400030496, PGSC0003DMG402005885, PGSC0003DMG400040226, PGSC0003DMG400024579, PGSC0003DMG400040830, PGSC0003DMG400026626, PGSC0003DMG400035831, PGSC0003DMG400003759,
PGSC0003DMG400031374, PGSC0003DMG400022612, PGSC0003DMG400009600, PGSC0003DMG400026846, MLO, PGSC0003DMG400047275, PGSC0003DMG400027475, PGSC0003DMG400012555, PGSC0003DMG400039504, PGSC0003DMG400009432, PGSC0003DMG400032278, PGSC0003DMG400015574, PGSC0003DMG400013078, PGSC0003DMG400009210, PGSC0003DMG400046049, PGSC0003DMG400018395, PGSC0003DMG400037856, PGSC0003DMG400030401, PGSC0003DMG400028261, PGSC0003DMG400022385, PGSC0003DMG400035053, PGSC0003DMG400030516, PGSC0003DMG400040197, PGSC0003DMG401028319, PGSC0003DMG400010476,
PGSC0003DMG403021159, PGSC0003DMG400007344, PGSC0003DMG400030908, PGSC0003DMG400035268, PGSC0003DMG400005822, PGSC0003DMG400045884, PGSC0003DMG400007850, PGSC0003DMG400022955, PGSC0003DMG400028209, PGSC0003DMG400003707, PGSC0003DMG400040752, PGSC0003DMG402002858, PGSC0003DMG400034882, PGSC0003DMG400036103, PGSC0003DMG400036668, DFR, PGSC0003DMG400046191, PGSC0003DMG400021780, PGSC0003DMG400046072, PGSC0003DMG400029288, PGSC0003DMG400044874, PGSC0003DMG400021964, PGSC0003DMG400024945, PGSC0003DMG401022236, PGSC0003DMG400012837,
PGSC0003DMG400002422, PGSC0003DMG400017198, PGSC0003DMG400003766, PGSC0003DMG400011546, PGSC0003DMG400007259, PGSC0003DMG400037922, PGSC0003DMG400027785, PGSC0003DMG400008555, PGSC0003DMG400007715, PGSC0003DMG400028901, PGSC0003DMG400030177, PGSC0003DMG400019996, PGSC0003DMG402029009, PGSC0003DMG403029631, PGSC0003DMG400044799, PGSC0003DMG400019635, PGSC0003DMG400002680, PGSC0003DMG400042629, PGSC0003DMG400042197, PGSC0003DMG400020786, PGSC0003DMG400017693, PGSC0003DMG400022025, PGSC0003DMG400008144, PGSC0003DMG400022834, PGSC0003DMG400009656,
PGSC0003DMG400028599, PGSC0003DMG400041574, PGSC0003DMG400007568, PGSC0003DMG400019832, PGSC0003DMG400000799, PGSC0003DMG400013712, PGSC0003DMG400004122, PGSC0003DMG401010355, PGSC0003DMG400006788, PGSC0003DMG400027356
